MapMan bin: Coenzyme metabolism > FMN/FAD biosynthesis > riboflavin kinase
Species: Lolium perenne
Database: MapMan bin assignment (PLAZA 5.0)
Identifier: 7.10.9
Parent bin: Coenzyme metabolism > FMN/FAD biosynthesis

Genes assigned to this bin (2):
- V3.Lp_chr1_0G8112
- V3.Lp_chr2_0G8378
